Organism: Cucumis sativus
Source: MapMan bin assignment (MapMan store resource 536)

Microtubular network (104):
csav3_1g003530, csav3_1g004510, csav3_1g005310, csav3_1g006890, csav3_1g007130, csav3_1g011320, csav3_1g024160, csav3_1g029130, csav3_1g030890, csav3_1g033760, csav3_1g037170, csav3_1g038470, csav3_1g039610, csav3_1g043050, csav3_1g043560, csav3_1g045180, csav3_1g045490, csav3_2g003950, csav3_2g005260, csav3_2g007630, csav3_2g010390, csav3_2g012640, csav3_2g013020, csav3_2g014220, csav3_2g015170,
csav3_2g024570, csav3_2g025180, csav3_2g025940, csav3_2g029280, csav3_2g029570, csav3_2g029620, csav3_2g031390, csav3_2g035590, csav3_3g000080, csav3_3g003930, csav3_3g004460, csav3_3g008430, csav3_3g009580, csav3_3g009970, csav3_3g015910, csav3_3g017640, csav3_3g022850, csav3_3g023290, csav3_3g027310, csav3_3g034310, csav3_3g034910, csav3_3g035550, csav3_3g037420, csav3_3g038240, csav3_3g039730,
csav3_3g040260, csav3_3g041090, csav3_3g043190, csav3_3g046420, csav3_3g047110, csav3_3g047980, csav3_4g000060, csav3_4g001020, csav3_4g005820, csav3_4g005890, csav3_4g007670, csav3_4g010070, csav3_4g017500, csav3_4g022100, csav3_4g022110, csav3_4g024680, csav3_4g025920, csav3_4g027820, csav3_4g030980, csav3_4g031280, csav3_4g034010, csav3_4g034600, csav3_5g002790, csav3_5g002840, csav3_5g003600,
csav3_5g004730, csav3_5g026000, csav3_5g026790, csav3_5g027690, csav3_6g000140, csav3_6g001430, csav3_6g006820, csav3_6g015340, csav3_6g022300, csav3_6g033710, csav3_6g034240, csav3_6g034290, csav3_6g034470, csav3_6g035940, csav3_6g036700, csav3_6g043540, csav3_6g044510, csav3_6g044610, csav3_6g045040, csav3_6g050790, csav3_7g000280, csav3_7g000390, csav3_7g007680, csav3_7g021510, csav3_7g021840,
csav3_7g026900, csav3_7g031550, csav3_7g033280, csav3_ung147160

Microfilament network (92):
csav3_1g002600, csav3_1g004810, csav3_1g005710, csav3_1g008080, csav3_1g024140, csav3_1g028330, csav3_1g028880, csav3_1g031760, csav3_1g033340, csav3_1g033580, csav3_1g038870, csav3_1g040360, csav3_1g040730, csav3_1g041970, csav3_1g045950, csav3_1g046230, csav3_2g001780, csav3_2g001790, csav3_2g003270, csav3_2g003850, csav3_2g003900, csav3_2g006740, csav3_2g008570, csav3_2g011130, csav3_2g013610,
csav3_2g014670, csav3_2g015980, csav3_2g016290, csav3_2g018090, csav3_2g033980, csav3_2g035270, csav3_3g004520, csav3_3g006880, csav3_3g008500, csav3_3g009000, csav3_3g011500, csav3_3g011790, csav3_3g013000, csav3_3g017120, csav3_3g018320, csav3_3g019770, csav3_3g022330, csav3_3g022810, csav3_3g023480, csav3_3g030240, csav3_3g030300, csav3_3g035040, csav3_3g038800, csav3_3g039310, csav3_3g044360,
csav3_3g048010, csav3_4g011660, csav3_4g024760, csav3_4g024970, csav3_4g026650, csav3_4g027430, csav3_4g029360, csav3_4g036600, csav3_4g036920, csav3_5g004630, csav3_5g008050, csav3_5g012860, csav3_5g014600, csav3_5g026390, csav3_5g026650, csav3_5g028320, csav3_5g029000, csav3_5g029830, csav3_5g030720, csav3_5g031960, csav3_5g039300, csav3_6g001140, csav3_6g004830, csav3_6g007240, csav3_6g013230,
csav3_6g016270, csav3_6g031920, csav3_6g036300, csav3_6g037130, csav3_6g037140, csav3_6g037150, csav3_6g037940, csav3_6g041900, csav3_6g044750, csav3_6g053200, csav3_7g002890, csav3_7g006090, csav3_7g023520, csav3_7g026850, csav3_7g026980, csav3_7g027820, csav3_7g031590

Actin and tubulin folding (23):
csav3_5g038350 csav3_2g010520 csav3_2g025080 csav3_2g009230 csav3_5g020730 csav3_3g043280 csav3_5g039190 csav3_ung160200 csav3_1g041990 csav3_2g001340 csav3_6g006410 csav3_4g027840 csav3_ung223580 csav3_1g044090 csav3_1g028890 csav3_ung120970 csav3_3g015280 csav3_4g004590 csav3_2g004010 csav3_6g006310 csav3_1g032650 csav3_6g046260 csav3_1g006990

Nuclear dynamics (13):
csav3_6g004570, csav3_6g044430, csav3_4g013310, csav3_5g018810, csav3_3g047060, csav3_5g028920, csav3_2g007300, csav3_5g001880, csav3_2g033260, csav3_4g009900, csav3_3g003800, csav3_5g039600, csav3_5g039060

Plastid movement (12):
csav3_6g045040, csav3_3g044920, csav3_4g034290, csav3_5g001890, csav3_4g037550, csav3_ung050380, csav3_ung050360, csav3_6g032110, csav3_1g040090, csav3_2g033850, csav3_1g040110, csav3_5g033910

Membrane-cell wall interface (5):
csav3_2g014410 csav3_2g017620 csav3_4g002720 csav3_6g007060 csav3_7g023240

Endoplasmic membrane interface (19):
csav3_1g038880, csav3_1g039440, csav3_1g039480, csav3_2g004540, csav3_2g006560, csav3_2g016040, csav3_2g029640, csav3_3g002350, csav3_3g014090, csav3_3g014550, csav3_3g044310, csav3_5g004190, csav3_5g036200, csav3_6g009220, csav3_6g012370, csav3_6g012400, csav3_6g036540, csav3_6g049670, csav3_7g000940

MapMan bin: Cytoskeleton organisation
Identifier: 20
Child terms with annotated genes: Cytoskeleton organisation > microtubular network (104); Cytoskeleton organisation > microfilament network (92); Cytoskeleton organisation > actin and tubulin folding (23); Cytoskeleton organisation > nuclear dynamics (13); Cytoskeleton organisation > plastid movement (12); Cytoskeleton organisation > cytoskeleton-plasma membrane-cell wall interface (5); Cytoskeleton organisation > endoplasmic reticulum-cytoskeleton-plasma membrane interface (19)
